DUMP biosynthesis in Streptomyces apricus

Class: Pyrimidine metabolism. Proteins placed by automatic annotation (unreviewed entries).

Sub-pathway: dUMP from dCTP
Step 1 of 1: dCTP deaminase (dUMP-forming) (EC 3.5.4.30). Genes: dcd (FGF04_30605, A0A5B0AIE9)
  dCTP + 2 H2O = dUMP + NH4(+) + diphosphate [RHEA:19205]

Sub-pathway: dUMP from dCTP (dUTP route)
Step 2 of 2: dUTP diphosphatase (EC 3.6.1.23). Genes: dut (FGF04_33880, A0A5B0A052)
  dUTP + H2O = dUMP + diphosphate + H(+) [RHEA:10248]
